# Peptidoglycan biosynthesis - Treponema phagedenis
KEGG pathway tphg00550
Organism: Treponema phagedenis (Prokaryotes > Bacteria > Spirochaetota > Treponema)
Genes are placed on KEGG's reference pathway by orthology. The organism may not use every step.
Class: Metabolism > Glycan biosynthesis and metabolism

[Reactions]
  UDP-N-acetyl-alpha-D-glucosamine => UDP-N-acetyl-3-(1-carboxyvinyl)-D-glucosamine. Phosphoenolpyruvate + UDP-N-acetyl-alpha-D-glucosamine <=> UDP-N-acetyl-3-(1-carboxyvinyl)-D-glucosamine + Orthophosphate (R00660, EC 2.5.1.7). Catalysed by UDP-N-acetylglucosamine 1-carboxyvinyltransferase: murA (FUT81_07005).
  UDP-N-acetyl-3-(1-carboxyvinyl)-D-glucosamine => UDP-N-acetylmuramate. UDP-N-acetylmuramate + NAD+ <=> UDP-N-acetyl-3-(1-carboxyvinyl)-D-glucosamine + NADH + H+ (R03191, EC 1.3.1.98). Catalysed by UDP-N-acetylmuramate dehydrogenase: murB (FUT81_01345).
  UDP-N-acetylmuramate => UDP-N-acetylmuramoyl-L-alanine. ATP + UDP-N-acetylmuramate + L-Alanine <=> ADP + Orthophosphate + UDP-N-acetylmuramoyl-L-alanine (R03193, EC 6.3.2.8). Catalysed by UDP-N-acetylmuramate--alanine ligase: FUT81_03615.
  UDP-N-acetylmuramoyl-L-alanine => UDP-N-acetylmuramoyl-L-alanyl-D-glutamate. ATP + UDP-N-acetylmuramoyl-L-alanine + D-Glutamate <=> ADP + Orthophosphate + UDP-N-acetylmuramoyl-L-alanyl-D-glutamate (R02783, EC 6.3.2.9). Catalysed by UDP-N-acetylmuramoylalanine--D-glutamate ligase: murD (FUT81_07665).
  UDP-N-acetylmuramoyl-L-alanyl-gamma-D-glutamyl-L-lysine + D-Alanyl-D-alanine => UDPMurNAc(oyl-L-Ala-D-gamma-Glu-L-Lys-D-Ala-D-Ala). ATP + UDP-N-acetylmuramoyl-L-alanyl-gamma-D-glutamyl-L-lysine + D-Alanyl-D-alanine <=> ADP + Orthophosphate + UDPMurNAc(oyl-L-Ala-D-gamma-Glu-L-Lys-D-Ala-D-Ala) (R04573, EC 6.3.2.10). Catalysed by UDP-N-acetylmuramoyl-tripeptide--D-alanyl-D-alanine ligase: murF (FUT81_05090).
  UDPMurNAc(oyl-L-Ala-D-gamma-Glu-L-Lys-D-Ala-D-Ala) + di-trans,poly-cis-Undecaprenyl phosphate => MurAc(oyl-L-Ala-D-gamma-Glu-L-Lys-D-Ala-D-Ala)-diphospho-undecaprenol. UDPMurNAc(oyl-L-Ala-D-gamma-Glu-L-Lys-D-Ala-D-Ala) + di-trans,poly-cis-Undecaprenyl phosphate <=> UMP + MurAc(oyl-L-Ala-D-gamma-Glu-L-Lys-D-Ala-D-Ala)-diphospho-undecaprenol (R05629, EC 2.7.8.13). Catalysed by phospho-N-acetylmuramoyl-pentapeptide-transferase: FUT81_14670.
  MurAc(oyl-L-Ala-D-gamma-Glu-L-Lys-D-Ala-D-Ala)-diphospho-undecaprenol => Undecaprenyl-diphospho-N-acetylmuramoyl-(N-acetylglucosamine)-L-alanyl-gamma-D-glutamyl-L-lysyl-D-alanyl-D-alanine. MurAc(oyl-L-Ala-D-gamma-Glu-L-Lys-D-Ala-D-Ala)-diphospho-undecaprenol + UDP-N-acetyl-alpha-D-glucosamine <=> Undecaprenyl-diphospho-N-acetylmuramoyl-(N-acetylglucosamine)-L-alanyl-gamma-D-glutamyl-L-lysyl-D-alanyl-D-alanine + UDP (R05662, EC 2.4.1.227). Catalysed by UDP-N-acetylglucosamine--N-acetylmuramyl-(pentapeptide) pyrophosphoryl-undecaprenol N-acetylglucosamine transferase: murG (FUT81_05475).
  UDP-N-acetylmuramoyl-L-alanyl-D-glutamate => UDP-N-acetylmuramoyl-L-alanyl-gamma-D-glutamyl-meso-2,6-diaminopimelate. ATP + UDP-N-acetylmuramoyl-L-alanyl-D-glutamate + meso-2,6-Diaminoheptanedioate <=> ADP + Orthophosphate + UDP-N-acetylmuramoyl-L-alanyl-gamma-D-glutamyl-meso-2,6-diaminopimelate (R02788, EC 6.3.2.13). Catalysed by UDP-N-acetylmuramoyl-L-alanyl-D-glutamate--2,6-diaminopimelate ligase: FUT81_00080.
  UDP-N-acetylmuramoyl-L-alanyl-gamma-D-glutamyl-meso-2,6-diaminopimelate + D-Alanyl-D-alanine => UDP-N-acetylmuramoyl-L-alanyl-D-glutamyl-6-carboxy-L-lysyl-D-alanyl-D-alanine. ATP + UDP-N-acetylmuramoyl-L-alanyl-gamma-D-glutamyl-meso-2,6-diaminopimelate + D-Alanyl-D-alanine <=> ADP + Orthophosphate + UDP-N-acetylmuramoyl-L-alanyl-D-glutamyl-6-carboxy-L-lysyl-D-alanyl-D-alanine (R04617, EC 6.3.2.10). Catalysed by UDP-N-acetylmuramoyl-tripeptide--D-alanyl-D-alanine ligase: murF.
  UDP-N-acetylmuramoyl-L-alanyl-D-glutamyl-6-carboxy-L-lysyl-D-alanyl-D-alanine + di-trans,poly-cis-Undecaprenyl phosphate => Undecaprenyl-diphospho-N-acetylmuramoyl-L-alanyl-D-glutamyl-meso-2,6-diaminopimeloyl-D-alanyl-D-alanine. UDP-N-acetylmuramoyl-L-alanyl-D-glutamyl-6-carboxy-L-lysyl-D-alanyl-D-alanine + di-trans,poly-cis-Undecaprenyl phosphate <=> UMP + Undecaprenyl-diphospho-N-acetylmuramoyl-L-alanyl-D-glutamyl-meso-2,6-diaminopimeloyl-D-alanyl-D-alanine (R05630, EC 2.7.8.13). Catalysed by phospho-N-acetylmuramoyl-pentapeptide-transferase: FUT81_14670.
  Undecaprenyl-diphospho-N-acetylmuramoyl-L-alanyl-D-glutamyl-meso-2,6-diaminopimeloyl-D-alanyl-D-alanine => Undecaprenyl-diphospho-N-acetylmuramoyl-(N-acetylglucosamine)-L-alanyl-D-glutamyl-meso-2,6-diaminopimeloyl-D-alanyl-D-alanine. Undecaprenyl-diphospho-N-acetylmuramoyl-L-alanyl-D-glutamyl-meso-2,6-diaminopimeloyl-D-alanyl-D-alanine + UDP-N-acetyl-alpha-D-glucosamine <=> Undecaprenyl-diphospho-N-acetylmuramoyl-(N-acetylglucosamine)-L-alanyl-D-glutamyl-meso-2,6-diaminopimeloyl-D-alanyl-D-alanine + UDP (R05032, EC 2.4.1.227). Catalysed by UDP-N-acetylglucosamine--N-acetylmuramyl-(pentapeptide) pyrophosphoryl-undecaprenol N-acetylglucosamine transferase: murG.
  UDP-N-acetyl-3-(1-carboxyvinyl)-D-glucosamine => UDP-N-acetylmuramate. UDP-N-acetylmuramate + NADP+ <=> UDP-N-acetyl-3-(1-carboxyvinyl)-D-glucosamine + NADPH + H+ (R03192, EC 1.3.1.98). Catalysed by UDP-N-acetylmuramate dehydrogenase: murB.
  D-Alanine <=> D-Alanyl-D-alanine. ATP + 2 D-Alanine <=> ADP + Orthophosphate + D-Alanyl-D-alanine (R01150, EC 6.3.2.4). Catalysed by D-alanine-D-alanine ligase: FUT81_12705.
  trans,trans-Farnesyl diphosphate => di-trans,poly-cis-Undecaprenyl diphosphate. trans,trans-Farnesyl diphosphate + 8 Isopentenyl diphosphate <=> di-trans,poly-cis-Undecaprenyl diphosphate + 8 Diphosphate (R06447, EC 2.5.1.31). Catalysed by undecaprenyl diphosphate synthase: uppS (FUT81_10430).
  di-trans,poly-cis-Undecaprenyl diphosphate => di-trans,poly-cis-Undecaprenyl phosphate. di-trans,poly-cis-Undecaprenyl diphosphate + H2O <=> di-trans,poly-cis-Undecaprenyl phosphate + Orthophosphate (R05627, EC 3.6.1.27). Catalysed by undecaprenyl-diphosphatase: FUT81_13910.

[Other genes on the map]
  FUT81_06225: PBP1A family penicillin-binding protein [K05366; EC 2.4.99.28, 3.4.16.4]
  ftsW (FUT81_05095): putative lipid II flippase FtsW [K03588; EC 2.4.99.28]
  rodA (FUT81_11765): rod shape-determining protein RodA [K05837; EC 2.4.99.28]
  mrdA (FUT81_11760): penicillin-binding protein 2 [K05515; EC 3.4.16.4]
  FUT81_07540: PASTA domain-containing protein [K03587; EC 3.4.16.4]
  FUT81_09115: D-alanyl-D-alanine carboxypeptidase [K07258; EC 3.4.16.4]
  FUT81_07680: serine hydrolase [K21469; EC 3.4.16.4]
  FUT81_09605: penicillin binding protein PBP4B [K21469; EC 3.4.16.4]
  FUT81_09635: M15 family metallopeptidase [K07260; EC 3.4.17.14]
